A KEGG organism pathway
Organism: Paracoccus aerodenitrificans (Prokaryotes > Bacteria > Alphaproteobacteria > Paracoccus)
Projected from a reference pathway through KEGG orthologs, so not all of it need apply to this organism.

## Reaction sequence 1
1. D-Glucose 1-phosphate => dTDP-glucose. dTTP + D-Glucose 1-phosphate <=> Diphosphate + dTDP-glucose (R02328, EC 2.7.7.24). Catalysed by glucose-1-phosphate thymidylyltransferase: rfbA (PAE61_12995).
2. dTDP-glucose => dTDP-4-oxo-6-deoxy-D-glucose. dTDP-glucose <=> dTDP-4-oxo-6-deoxy-D-glucose + H2O (R06513, EC 4.2.1.46). Catalysed by dTDP-glucose 4,6-dehydratase: rfbB (PAE61_12985).
3. dTDP-4-oxo-6-deoxy-D-glucose <=> dTDP-4-dehydro-beta-L-rhamnose (R06514, EC 5.1.3.13). Catalysed by dTDP-4-dehydrorhamnose 3,5-epimerase: rfbC (PAE61_12980).
4. dTDP-4-dehydro-beta-L-rhamnose => dTDP-L-rhamnose. dTDP-L-rhamnose + NADP+ <=> dTDP-4-dehydro-beta-L-rhamnose + NADPH + H+ (R02777, EC 1.1.1.133). Catalysed by dTDP-4-dehydrorhamnose reductase: rfbD (PAE61_12990).

Name of this pathway: Polyketide sugar unit biosynthesis - Paracoccus aerodenitrificans
KEGG pathway paez00523
Class: Metabolism > Metabolism of terpenoids and polyketides

## Modules complete in this genome
  dTDP-L-Rha biosynthesis, Glc-1P => dTDP-L-Rha (M00793)
